Pathway: Selenocompound metabolism - Acidianus manzaensis
KEGG pathway aman00450
Organism: Acidianus manzaensis (Prokaryotes > Archaea > Thermoproteota > Acidianus)
Genes are placed on KEGG's reference pathway by orthology. The organism may not use every step.
Class: Metabolism > Metabolism of other amino acids

## Reactions
- L-Selenocysteine => L-Alanine + Hydrogen selenide. L-Selenocysteine + Reduced acceptor <=> Hydrogen selenide + L-Alanine + Acceptor (R03599, EC 4.4.1.16). Catalysed by cysteine desulfurase / selenocysteine lyase: B6F84_02640.
- Selenate => Adenylyl selenate. ATP + Selenate <=> Diphosphate + Adenylyl selenate (R04929, EC 2.7.7.4). Catalysed by sulfate adenylyltransferase: B6F84_05330.
- L-Selenocysteine => L-Selenocystathionine. O-Phosphorylhomoserine + L-Selenocysteine <=> L-Selenocystathionine + Orthophosphate (R04944, EC 2.5.1.48). Catalysed by cystathionine gamma-synthase: B6F84_03270.
- Selenohomocysteine => L-Selenomethionine. Selenohomocysteine + 5-Methyltetrahydropteroyltri-L-glutamate <=> L-Selenomethionine + Tetrahydropteroyltri-L-glutamate (R09365, EC 2.1.1.14). Catalysed by 5-methyltetrahydropteroyltriglutamate--homocysteine methyltransferase: B6F84_07030, B6F84_07035.
- L-Selenomethionine => Selenomethionyl-tRNA(Met). ATP + L-Selenomethionine + tRNA(Met) <=> AMP + Diphosphate + Selenomethionyl-tRNA(Met) (R04773, EC 6.1.1.10). Catalysed by methionyl-tRNA synthetase: B6F84_09985.
- L-Selenocysteine => L-Selenocystathionine. O-Succinyl-L-homoserine + L-Selenocysteine <=> L-Selenocystathionine + Succinate (R04946, EC 2.5.1.48). Catalysed by cystathionine gamma-synthase: B6F84_03270.
- Selenite => Hydrogen selenide. Hydrogen selenide + 3 NADP+ + 3 H2O <=> Selenite + 3 NADPH + 5 H+ (R03596, EC 1.8.1.9). Catalysed by thioredoxin reductase (NADPH): B6F84_01985, B6F84_03055.
- Methylselenic acid => Methaneselenol. 2 NADPH + 2 H+ + Methylselenic acid <=> 2 NADP+ + 2 H2O + Methaneselenol (R09372, EC 1.8.1.9). Catalysed by thioredoxin reductase (NADPH): B6F84_01985, B6F84_03055.
